Organism: Pedobacter hiemivivus. Proteins placed by automatic annotation (unreviewed entries).

Sub-pathway: L-valine from pyruvate
Step 1 of 4: acetolactate synthase (EC 2.2.1.6). Genes: ilvN (EZ444_03905, A0A4R0NE79), ilvB (EZ444_03910, A0A4U1GTB8)
  2 pyruvate + H(+) = (2S)-2-acetolactate + CO2 [RHEA:25249]
Step 2 of 4: ketol-acid reductoisomerase (NADP(+)) (EC 1.1.1.86); ketol-acid reductoisomerase [NAD(P)(+)] (EC 1.1.1.383). Genes: ilvC (EZ444_03895, A0A4U1GNT0)
  (2R)-2,3-dihydroxy-3-methylbutanoate + NADP(+) = (2S)-2-acetolactate + NADPH + H(+) [RHEA:22068]
  (2R,3R)-2,3-dihydroxy-3-methylpentanoate + NADP(+) = (S)-2-ethyl-2-hydroxy-3-oxobutanoate + NADPH + H(+) [RHEA:13493]
Step 3 of 4: dihydroxy-acid dehydratase (EC 4.2.1.9). Genes: ilvD (EZ444_03915, A0A4U1GPT3)
  (2R,3R)-2,3-dihydroxy-3-methylpentanoate = (S)-3-methyl-2-oxopentanoate + H2O [RHEA:27694]
  (2R)-2,3-dihydroxy-3-methylbutanoate = 3-methyl-2-oxobutanoate + H2O [RHEA:24809]
Step 4 of 4: branched-chain-amino-acid transaminase (EC 2.6.1.42). Genes: ilvE (EZ444_03920, A0A4U1GMC2)
  L-isoleucine + 2-oxoglutarate = (S)-3-methyl-2-oxopentanoate + L-glutamate [RHEA:24801]
  L-leucine + 2-oxoglutarate = 4-methyl-2-oxopentanoate + L-glutamate [RHEA:18321]
  L-valine + 2-oxoglutarate = 3-methyl-2-oxobutanoate + L-glutamate [RHEA:24813]
Step 4 of 4: branched-chain-amino-acid transaminase (EC 2.6.1.42). Genes: EZ444_07070 (A0A4U1G8Z5)
  L-isoleucine + 2-oxoglutarate = (S)-3-methyl-2-oxopentanoate + L-glutamate [RHEA:24801]
  L-valine + 2-oxoglutarate = 3-methyl-2-oxobutanoate + L-glutamate [RHEA:24813]
  L-leucine + 2-oxoglutarate = 4-methyl-2-oxopentanoate + L-glutamate [RHEA:18321]

Pathway: L-valine biosynthesis (amino-acid biosynthesis) in Pedobacter hiemivivus.
